# Folate transport and metabolism - Staphylococcus hyicus
KEGG pathway shu04981
Organism: Staphylococcus hyicus (Prokaryotes > Bacteria > Bacilli > Staphylococcus)
The steps and any description are KEGG's general ones. This genome's genes are matched to them by orthology.
Only part of this genome's gene assignments is listed here.
Class: Organismal Systems > Digestive system

## Genes
- folA (SHYC_07355): dihydrofolate reductase [K00287; EC 1.5.1.3]
- thyA (SHYC_07350): thymidylate synthase [K00560; EC 2.1.1.45]
- glyA (SHYC_03715): serine hydroxymethyltransferase [K00600; EC 2.1.2.1]
